# Thiamine metabolism - Desulfosudis oleivorans
KEGG pathway dol00730
Organism: Desulfosudis oleivorans (Prokaryotes > Bacteria > Thermodesulfobacteriota > Desulfosudis)
Projected from a reference pathway through KEGG orthologs, so not all of it need apply to this organism.
Class: Metabolism > Metabolism of cofactors and vitamins

[Thiamine biosynthesis, archaea, AIR (+ NAD+) => TMP/TPP (module M00896, partly present)]
1) Glycine + NAD+ => ADP-5-ethyl-4-methylthiazole-2-carboxylate. NAD+ + Glycine + Hydrogen sulfide <=> Nicotinamide + ADP-5-ethyl-4-methylthiazole-2-carboxylate + 3 H2O (R12026, EC 2.4.2.59). Catalysed by sulfide-dependent adenosine diphosphate thiazole synthase: Dole_2426.
2) ADP-5-ethyl-4-methylthiazole-2-carboxylate => 2-(2-Carboxy-4-methylthiazol-5-yl)ethyl phosphate. Reaction R10711. No gene is listed for this step.
3) New starting compound: Aminoimidazole ribotide => 4-Amino-2-methyl-5-(phosphooxymethyl)pyrimidine. Aminoimidazole ribotide + S-Adenosyl-L-methionine <=> 4-Amino-2-methyl-5-(phosphooxymethyl)pyrimidine + 5'-Deoxyadenosine + L-Methionine + Formate + CO (R03472, EC 4.1.99.17). Catalysed by phosphomethylpyrimidine synthase: Dole_2427.
4) 4-Amino-2-methyl-5-(phosphooxymethyl)pyrimidine => 4-Amino-5-hydroxymethyl-2-methylpyrimidine diphosphate. ATP + 4-Amino-2-methyl-5-(phosphooxymethyl)pyrimidine <=> ADP + 4-Amino-5-hydroxymethyl-2-methylpyrimidine diphosphate (R04509, EC 2.7.4.7). Catalysed by hydroxymethylpyrimidine/phosphomethylpyrimidine kinase: Dole_2517.
5) 4-Amino-5-hydroxymethyl-2-methylpyrimidine diphosphate + 2-(2-Carboxy-4-methylthiazol-5-yl)ethyl phosphate => Thiamin monophosphate. Reaction R10712. No gene is listed for this step.
6) Thiamin monophosphate => Thiamin diphosphate. ATP + Thiamin monophosphate <=> ADP + Thiamin diphosphate (R00617, EC 2.7.4.16). Catalysed by thiamine-monophosphate kinase: Dole_1765.

[Thiamine salvage pathway, HMP/HET => TMP (module M00899, partly present)]
1) 5-(2-Hydroxyethyl)-4-methylthiazole => 4-Methyl-5-(2-phosphooxyethyl)thiazole. ATP + 5-(2-Hydroxyethyl)-4-methylthiazole <=> ADP + 4-Methyl-5-(2-phosphooxyethyl)thiazole (R04448, EC 2.7.1.50). Catalysed by hydroxyethylthiazole kinase: Dole_0749.
2) New starting compound: 4-Amino-5-hydroxymethyl-2-methylpyrimidine => 4-Amino-2-methyl-5-(phosphooxymethyl)pyrimidine. ATP + 4-Amino-5-hydroxymethyl-2-methylpyrimidine <=> ADP + 4-Amino-2-methyl-5-(phosphooxymethyl)pyrimidine (R03471, EC 2.7.1.49). Catalysed by hydroxymethylpyrimidine/phosphomethylpyrimidine kinase: Dole_2517.
3) 4-Amino-2-methyl-5-(phosphooxymethyl)pyrimidine => 4-Amino-5-hydroxymethyl-2-methylpyrimidine diphosphate. Reaction R04509 (Dole_2517), as in step 4 of module M00896.
4) 4-Amino-5-hydroxymethyl-2-methylpyrimidine diphosphate + 4-Methyl-5-(2-phosphooxyethyl)thiazole => Thiamin monophosphate. Reaction R03223. No gene is listed for this step.

[Further reactions]
* Thiamin monophosphate => Thiamine. Thiamin monophosphate + H2O <=> Thiamine + Orthophosphate (R02135, EC 3.1.3.100). Catalysed by ribosome biogenesis GTPase / thiamine phosphate phosphatase: Dole_2800.
* Thiamin diphosphate => Thiamin monophosphate. Thiamin diphosphate + H2O <=> Thiamin monophosphate + Orthophosphate (R00615, EC 3.6.1.-). Catalysed by ribosome biogenesis GTPase / thiamine phosphate phosphatase: Dole_2800.
* Thiamin diphosphate => Thiamin triphosphate. Thiamin diphosphate + ADP <=> Thiamin triphosphate + AMP (R11319, EC 2.7.4.3). Catalysed by adenylate kinase: Dole_0469, Dole_1146.
* D-Glyceraldehyde 3-phosphate + Pyruvate => 1-Deoxy-D-xylulose 5-phosphate. Pyruvate + D-Glyceraldehyde 3-phosphate <=> 1-Deoxy-D-xylulose 5-phosphate + CO2 (R05636, EC 2.2.1.7). Catalysed by 1-deoxy-D-xylulose-5-phosphate synthase: Dole_1662.
* [Enzyme]-cysteine + L-Cysteine => [Enzyme]-S-sulfanylcysteine. [Enzyme]-cysteine + L-Cysteine <=> [Enzyme]-S-sulfanylcysteine + L-Alanine (R07460, EC 2.8.1.7). Catalysed by cysteine desulfurase: Dole_0756, Dole_2243.
